MapMan bin: DNA damage response > DNA damage sensing and signalling > DNA damage checkpoint activation > 9-1-1 complex recruiting factor (RAD17)
Species: Oropetium thomaeum
Database: MapMan bin assignment (PLAZA 5.0)
Identifier: 14.1.3.3
Parent bin: DNA damage response > DNA damage sensing and signalling > DNA damage checkpoint activation

Genes assigned to this bin (1):
- Ot_Chr4_g00662
